# 676776966 targets

Organism: Sisymbrium irio
Source: PlantRegMap
Method: promoter scan with the factor's binding motif, no further support

Genes with the motif in their promoter (2153):
676748150, 676756662, 676710054, 676764572, 676789246, 676720914, 676740548, 676788880, 676779880, 676766906, 676765424, 676708324, 676723184, 676791680, 676774478, 676777880, 676718288, 676759630, 676759798, 676708930, 676732214, 676772048, 676792084, 676717236, 676753178,
676729854, 676777566, 676733288, 676765936, 676722116, 676724138, 676746202, 676768502, 676734878, 676756740, 676789878, 676703590, 676761584, 676761376, 676770856, 676736636, 676701706, 676701096, 676786794, 676701160, 676728248, 676735614, 676763448, 676774614, 676774528,
676770892, 676754588, 676777630, 676774506, 676747374, 676770918, 676724700, 676742162, 676717988, 676764620, 676748668, 676735738, 676697020, 676716322, 676790066, 676703148, 676712782, 676730290, 676770874, 676780868, 676707924, 676726324, 676777886, 676712734, 676727538,
676731268, 676774244, 676791320, 676784274, 676704882, 676791702, 676714484, 676744538, 676779560, 676750296, 676701282, 676794942, 676771076, 676701542, 676773780, 676784258, 676705534, 676781216, 676697100, 676775694, 676704978, 676721570, 676715780, 676779262, 676703334,
676776854, 676702326, 676792224, 676701366, 676718368, 676710192, 676699136, 676775982, 676792468, 676710818, 676783800, 676790658, 676737296, 676743168, 676768744, 676790932, 676746256, 676696286, 676745886, 676729916, 676788806, 676793254, 676708138, 676724880, 676777058,
676710876, 676735208, 676716726, 676786112, 676755692, 676716416, 676773876, 676718294, 676723732, 676773544, 676754742, 676760996, 676740280, 676721454, 676746860, 676704516, 676728572, 676733772, 676696480, 676725956, 676777796, 676737354, 676715722, 676742134, 676699906,
676747554, 676714958, 676748346, 676742464, 676713128, 676712316, 676755532, 676769242, 676730880, 676775756, 676719202, 676793736, 676714002, 676703656, 676794262, 676790326, 676714772, 676704422, 676773086, 676749410, 676785236, 676743906, 676724876, 676702684, 676716366,
676759528, 676776936, 676704914, 676739738, 676759998, 676737074, 676707498, 676697478, 676714178, 676770576, 676750404, 676763912, 676728462, 676703908, 676774664, 676758892, 676778332, 676756964, 676766484, 676704648, 676755078, 676783882, 676709008, 676728422, 676709554,
676719054, 676764154, 676771848, 676698680, 676745138, 676762564, 676774022, 676704626, 676719578, 676751096, 676757380, 676719740, 676731910, 676737648, 676778662, 676766168, 676735680, 676703246, 676737496, 676718974, 676705840, 676764630, 676723388, 676776702, 676754202,
676713828, 676751396, 676787400, 676778566, 676717550, 676777374, 676732958, 676724250, 676793788, 676714244, 676703902, 676703490, 676785452, 676727780, 676726746, 676781610, 676764368, 676755460, 676710004, 676748998, 676744518, 676699172, 676708060, 676788302, 676710760,
676747674, 676716032, 676708504, 676730008, 676697862, 676703898, 676777436, 676712836, 676711622, 676721706, 676778564, 676746650, 676740942, 676775844, 676729856, 676750974, 676731690, 676729162, 676702990, 676726908, 676744186, 676698976, 676787782, 676769676, 676757162,
676714046, 676751528, 676785944, 676705890, 676780242, 676743582, 676722864, 676775504, 676755726, 676696622, 676769538, 676757152, 676715960, 676790676, 676760406, 676752256, 676793042, 676771234, 676703740, 676768772, 676760342, 676739612, 676702320, 676786022, 676739704,
676717658, 676729310, 676740034, 676720840, 676749240, 676779002, 676737802, 676722506, 676712056, 676735120, 676735940, 676750482, 676763212, 676707620, 676700466, 676759840, 676727558, 676779788, 676731194, 676752754, 676743634, 676781844, 676733500, 676761640, 676745128,
676709666, 676737842, 676772582, 676737234, 676698508, 676703336, 676758970, 676696124, 676759486, 676742082, 676772382, 676725640, 676750202, 676762398, 676696166, 676740254, 676706384, 676793496, 676736996, 676745944, 676741178, 676782762, 676785798, 676768738, 676768982,
676705142, 676745056, 676763490, 676750070, 676710170, 676712784, 676697284, 676783474, 676788662, 676745544, 676769462, 676775416, 676778116, 676709024, 676743488, 676763694, 676722092, 676723260, 676769972, 676709216, 676704284, 676740996, 676704560, 676702642, 676765500,
676772452, 676715126, 676756890, 676742584, 676753694, 676718052, 676750748, 676716122, 676715216, 676735446, 676784246, 676778344, 676736774, 676776406, 676779790, 676735262, 676769542, 676705928, 676765518, 676748752, 676732676, 676754608, 676727076, 676710338, 676750832,
676752298, 676767394, 676788468, 676713332, 676791706, 676695334, 676721754, 676707728, 676768434, 676771864, 676724732, 676763838, 676795040, 676699456, 676703054, 676705398, 676774048, 676792742, 676750950, 676744226, 676762026, 676701092, 676721778, 676731466, 676714222,
676779124, 676770674, 676734998, 676768458, 676716442, 676791004, 676760106, 676765968, 676729250, 676761380, 676701198, 676743042, 676789366, 676789004, 676695684, 676772542, 676721716, 676724550, 676771384, 676781164, 676775896, 676737364, 676720526, 676699562, 676772282,
676777134, 676737100, 676742600, 676702434, 676738188, 676716422, 676778624, 676764658, 676717296, 676769396, 676768042, 676712612, 676744396, 676696762, 676711834, 676742702, 676750854, 676697536, 676749066, 676745062, 676775848, 676721392, 676790064, 676717808, 676777806,
676708190, 676760256, 676772588, 676736702, 676752390, 676742822, 676730836, 676732806, 676750080, 676761384, 676772882, 676759922, 676791530, 676716334, 676711126, 676790224, 676712288, 676794930, 676771850, 676739182, 676774416, 676742476, 676707880, 676746652, 676782918,
676784848, 676786224, 676791358, 676710764, 676717314, 676768058, 676724576, 676700100, 676777828, 676789616, 676791194, 676783384, 676760118, 676713664, 676762760, 676748494, 676765048, 676781704, 676767880, 676750876, 676734636, 676769286, 676756568, 676723984, 676785392,
676750870, 676792810, 676771644, 676784740, 676755902, 676724740, 676731162, 676696632, 676792086, 676732916, 676712646, 676716060, 676772932, 676772536, 676784982, 676747280, 676712336, 676759360, 676703886, 676719200, 676753714, 676770306, 676756938, 676767598, 676744022,
676742606, 676750860, 676706332, 676706812, 676765348, 676792470, 676695782, 676763732, 676750864, 676753704, 676761544, 676786654, 676737236, 676715208, 676754224, 676695516, 676761248, 676761622, 676721522, 676774500, 676765306, 676717324, 676709972, 676761964, 676736868,
676792980, 676792864, 676730874, 676710158, 676790930, 676749542, 676755236, 676733726, 676719902, 676746898, 676759466, 676784432, 676702104, 676786998, 676708202, 676705056, 676792144, 676734268, 676699310, 676735962, 676741062, 676761902, 676699836, 676705730, 676704636,
676789090, 676702454, 676747938, 676707536, 676786486, 676788768, 676785186, 676715686, 676757808, 676711822, 676701562, 676755816, 676735454, 676696698, 676722870, 676702906, 676779680, 676735912, 676726448, 676720014, 676727754, 676702838, 676706450, 676775810, 676736706,
676763676, 676757642, 676778348, 676716784, 676762308, 676773904, 676708614, 676768290, 676695538, 676709182, 676748046, 676734242, 676761990, 676713414, 676699316, 676750184, 676741978, 676712776, 676782198, 676777814, 676789826, 676715240, 676721222, 676782482, 676719340,
676757120, 676751422, 676750174, 676710580, 676787824, 676701276, 676745588, 676715946, 676704810, 676774272, 676747306, 676730610, 676782292, 676766730, 676737850, 676726994, 676744990, 676762042, 676749994, 676709308, 676701134, 676781352, 676784928, 676742404, 676793518,
676707116, 676768202, 676745942, 676750866, 676741778, 676736740, 676715136, 676777290, 676742756, 676712644, 676743222, 676760870, 676783446, 676786032, 676704750, 676718584, 676746628, 676738356, 676708008, 676738080, 676701778, 676748892, 676786012, 676794282, 676770270,
676791570, 676721918, 676701264, 676701686, 676787314, 676750710, 676728632, 676770296, 676782306, 676793880, 676791520, 676774960, 676698982, 676717234, 676697616, 676776220, 676791830, 676700072, 676704166, 676735124, 676708018, 676713090, 676760850, 676756644, 676696206,
676790902, 676756510, 676766026, 676704850, 676771104, 676790320, 676750764, 676769778, 676701348, 676720052, 676765922, 676785354, 676716796, 676762032, 676793836, 676789062, 676721410, 676738126, 676722360, 676779692, 676785858, 676785182, 676762870, 676717858, 676748472,
676727170, 676700510, 676721958, 676737194, 676759134, 676730144, 676731936, 676783868, 676763368, 676762024, 676767136, 676768944, 676724260, 676698532, 676721442, 676771836, 676729164, 676751660, 676782614, 676773532, 676778628, 676731164, 676736496, 676699898, 676754956,
676713768, 676731942, 676749448, 676742090, 676771116, 676784450, 676731574, 676764392, 676760398, 676739866, 676742386, 676753040, 676722272, 676772266, 676776864, 676748460, 676767832, 676740208, 676721520, 676718988, 676775774, 676699366, 676746382, 676734314, 676782970,
676736716, 676702514, 676697534, 676744088, 676708636, 676735762, 676708100, 676717626, 676749546, 676767988, 676703410, 676753888, 676733528, 676749470, 676743358, 676779202, 676769694, 676742862, 676696090, 676764930, 676718258, 676723370, 676782068, 676761678, 676728140,
676696746, 676709902, 676713428, 676782252, 676697124, 676716024, 676784634, 676768850, 676753866, 676751816, 676735010, 676760264, 676745908, 676715006, 676770802, 676770112, 676768430, 676738606, 676761978, 676753930, 676708818, 676736082, 676786080, 676748862, 676751616,
676741622, 676780236, 676715122, 676746608, 676775324, 676709316, 676791428, 676790184, 676788580, 676776872, 676791662, 676731326, 676768676, 676757802, 676752494, 676778750, 676731722, 676719212, 676743524, 676786034, 676783316, 676705112, 676787958, 676769562, 676702774,
676772336, 676710576, 676762376, 676698032, 676714142, 676764662, 676706564, 676766502, 676758792, 676757046, 676736956, 676781240, 676790122, 676743004, 676762214, 676758034, 676715850, 676719122, 676783212, 676729248, 676736978, 676748190, 676770538, 676793728, 676714080,
676758028, 676706480, 676706578, 676781432, 676763566, 676790948, 676788148, 676756912, 676787682, 676770404, 676712008, 676707700, 676751702, 676710426, 676695888, 676696398, 676733782, 676721964, 676703860, 676749574, 676758962, 676741426, 676722474, 676726302, 676790324,
676735386, 676739020, 676783304, 676698026, 676763636, 676705506, 676747832, 676731720, 676706084, 676720308, 676722690, 676708854, 676704954, 676702342, 676705486, 676793328, 676772134, 676792986, 676784000, 676702066, 676709692, 676776458, 676753166, 676701188, 676785312,
676789266, 676724666, 676748538, 676790468, 676783620, 676727858, 676720944, 676719020, 676769098, 676757230, 676765334, 676788990, 676785936, 676740066, 676755218, 676700470, 676741990, 676767890, 676744184, 676733972, 676701860, 676738418, 676715258, 676757068, 676734596,
676785580, 676725774, 676762008, 676748476, 676704824, 676794464, 676730328, 676711664, 676760688, 676695212, 676697900, 676791282, 676772074, 676707674, 676779032, 676740708, 676722372, 676763526, 676789656, 676738760, 676758790, 676700676, 676729834, 676771084, 676714556,
676786188, 676730716, 676766476, 676724862, 676774740, 676735784, 676756754, 676782990, 676771308, 676749182, 676749104, 676707524, 676718212, 676726246, 676773648, 676782658, 676764684, 676785440, 676745092, 676707030, 676774256, 676709910, 676753468, 676739058, 676768618,
676725368, 676779798, 676695210, 676771824, 676735650, 676758330, 676765398, 676713074, 676706754, 676740938, 676705918, 676717020, 676701226, 676713766, 676769234, 676717520, 676788908, 676748798, 676756928, 676707696, 676745536, 676721450, 676749902, 676711432, 676784682,
676770068, 676794620, 676750996, 676695852, 676748616, 676730698, 676737550, 676722504, 676751922, 676789726, 676766070, 676747584, 676737206, 676728790, 676719708, 676752304, 676708730, 676734468, 676704224, 676696980, 676734200, 676774942, 676784940, 676767258, 676779668,
676775214, 676743496, 676705672, 676769648, 676737166, 676779214, 676709760, 676774676, 676727666, 676743708, 676741462, 676782886, 676747972, 676773522, 676762670, 676731350, 676789040, 676792142, 676734842, 676746696, 676763190, 676769310, 676760872, 676745006, 676779444,
676785454, 676731320, 676740392, 676791694, 676755668, 676709764, 676792282, 676733924, 676702498, 676769604, 676748746, 676715660, 676735300, 676703822, 676705708, 676745656, 676695328, 676738822, 676748216, 676764320, 676742528, 676736790, 676753796, 676715248, 676728208,
676712356, 676774932, 676785906, 676768912, 676790886, 676722964, 676747450, 676737014, 676698838, 676736622, 676720928, 676708306, 676702238, 676788556, 676758612, 676702344, 676779696, 676773636, 676764006, 676701978, 676794192, 676735502, 676782036, 676770798, 676785412,
676700226, 676730016, 676772156, 676701548, 676712084, 676738062, 676758494, 676769226, 676761752, 676759592, 676784114, 676782160, 676732048, 676743162, 676741086, 676706490, 676770438, 676789882, 676758580, 676728456, 676739664, 676792114, 676703702, 676725022, 676720322,
676794000, 676748492, 676712904, 676726432, 676778850, 676710284, 676740234, 676704868, 676780778, 676716956, 676749688, 676735422, 676764110, 676719730, 676703382, 676718570, 676710040, 676754396, 676710986, 676773878, 676726462, 676771484, 676735038, 676705976, 676717102,
676784518, 676771920, 676721728, 676724028, 676730504, 676725076, 676736080, 676734938, 676699924, 676756012, 676707502, 676733184, 676787156, 676725062, 676791532, 676741966, 676735630, 676770540, 676758216, 676764082, 676784024, 676705022, 676764958, 676784236, 676787502,
676776728, 676767826, 676764672, 676763724, 676768186, 676745792, 676791162, 676779184, 676719764, 676770170, 676738110, 676743942, 676791288, 676770850, 676711360, 676723374, 676730700, 676729850, 676790084, 676776476, 676772132, 676768928, 676737178, 676710732, 676734604,
676701744, 676740616, 676705348, 676708212, 676764556, 676705970, 676785540, 676761258, 676758332, 676738804, 676745418, 676695654, 676695214, 676776588, 676786832, 676706642, 676769068, 676720020, 676791174, 676713026, 676709536, 676741152, 676728612, 676701258, 676737176,
676785890, 676776294, 676710154, 676787172, 676794582, 676745486, 676789368, 676749146, 676787666, 676715950, 676790036, 676770360, 676726892, 676696812, 676713826, 676787210, 676720018, 676735284, 676699304, 676761416, 676706802, 676700336, 676751698, 676769358, 676753630,
676768654, 676788584, 676788178, 676730212, 676719486, 676739174, 676752168, 676720930, 676729020, 676706588, 676702250, 676695672, 676726190, 676755002, 676700258, 676722720, 676750140, 676759058, 676777288, 676758190, 676708168, 676711710, 676776300, 676745028, 676769382,
676738100, 676794408, 676733086, 676774948, 676790988, 676757932, 676718810, 676705572, 676707508, 676733222, 676700828, 676771354, 676711454, 676753228, 676739112, 676695416, 676769202, 676784056, 676734246, 676696052, 676712178, 676701370, 676734528, 676734496, 676726022,
676791144, 676746242, 676696780, 676776304, 676716748, 676777392, 676738960, 676749862, 676706532, 676743192, 676781948, 676787724, 676768006, 676743684, 676737876, 676749100, 676756666, 676724420, 676762412, 676790258, 676720112, 676723920, 676751658, 676754092, 676770478,
676720900, 676716940, 676780832, 676785304, 676794104, 676728842, 676699986, 676793058, 676778046, 676778114, 676792868, 676706302, 676725458, 676722962, 676733960, 676783138, 676761140, 676697680, 676766790, 676699978, 676728360, 676763796, 676744058, 676718498, 676700436,
676780848, 676718162, 676767462, 676745064, 676775488, 676751420, 676734116, 676768696, 676762038, 676772010, 676784156, 676734566, 676709324, 676733350, 676700688, 676696158, 676755530, 676707062, 676794740, 676717950, 676699014, 676730754, 676786746, 676747760, 676737650,
676704046, 676753532, 676725216, 676711920, 676780934, 676785834, 676704322, 676704842, 676777760, 676716480, 676767330, 676707114, 676742526, 676713932, 676721840, 676701058, 676706496, 676775284, 676771664, 676753060, 676701146, 676764738, 676762902, 676705422, 676792494,
676781444, 676718112, 676709532, 676714790, 676724828, 676781088, 676725094, 676765490, 676759072, 676696312, 676742868, 676777152, 676771046, 676772566, 676719742, 676707286, 676698480, 676740802, 676750936, 676710568, 676732408, 676696576, 676774700, 676791366, 676753000,
676756930, 676761898, 676731562, 676790792, 676710082, 676764516, 676708464, 676788020, 676710370, 676764508, 676695692, 676716392, 676771304, 676717474, 676771462, 676766436, 676704004, 676768312, 676735734, 676746200, 676752972, 676780070, 676793916, 676759456, 676697476,
676756268, 676775816, 676746596, 676763536, 676747344, 676704742, 676757688, 676723948, 676755010, 676777470, 676701698, 676746074, 676696004, 676700664, 676751624, 676736900, 676778398, 676723844, 676766520, 676785172, 676726630, 676731012, 676780824, 676772528, 676763920,
676695380, 676771698, 676723466, 676775826, 676790076, 676722780, 676699220, 676780900, 676793662, 676735384, 676744288, 676765960, 676772562, 676706244, 676786348, 676770512, 676714902, 676790914, 676757536, 676773382, 676765182, 676739018, 676723866, 676741214, 676746258,
676760642, 676702234, 676699408, 676735740, 676777454, 676732664, 676793040, 676712820, 676699158, 676715230, 676708494, 676759226, 676706000, 676770232, 676708006, 676785852, 676740078, 676753104, 676773732, 676719810, 676754250, 676757226, 676735600, 676702804, 676774314,
676767526, 676743174, 676737096, 676745804, 676765612, 676786438, 676730796, 676706048, 676764158, 676736752, 676718950, 676725128, 676788434, 676759400, 676741980, 676726982, 676699568, 676725436, 676775634, 676697864, 676783376, 676767432, 676698954, 676756384, 676793720,
676776428, 676736892, 676724340, 676745718, 676756992, 676709000, 676789414, 676753350, 676705946, 676743452, 676771416, 676774930, 676757810, 676750986, 676740784, 676777896, 676700468, 676701000, 676773964, 676714416, 676714700, 676744470, 676726850, 676741282, 676744328,
676738088, 676731976, 676707316, 676783696, 676707034, 676761916, 676792890, 676755220, 676794460, 676723034, 676704792, 676777544, 676708200, 676777946, 676695664, 676705222, 676738974, 676758868, 676765412, 676709904, 676762186, 676695758, 676786558, 676736220, 676744208,
676748790, 676709200, 676730938, 676709116, 676698624, 676761178, 676713840, 676734148, 676787894, 676783572, 676784182, 676789560, 676751844, 676736088, 676782442, 676701400, 676785450, 676706624, 676700964, 676714026, 676709390, 676746360, 676763192, 676793810, 676735872,
676785924, 676758290, 676774296, 676785528, 676738532, 676695798, 676791942, 676719562, 676758366, 676754462, 676700604, 676775062, 676773074, 676757632, 676718226, 676758086, 676780232, 676699276, 676793394, 676771702, 676704894, 676792478, 676760234, 676696210, 676775330,
676767348, 676766622, 676783282, 676728284, 676728574, 676768426, 676778620, 676794300, 676778708, 676735778, 676739190, 676713546, 676794622, 676794852, 676758984, 676771770, 676738134, 676766750, 676756918, 676769424, 676772728, 676769980, 676761272, 676788526, 676772526,
676706712, 676781636, 676750896, 676749176, 676792212, 676784066, 676739056, 676739338, 676792156, 676713832, 676761822, 676766702, 676760500, 676724942, 676708542, 676695816, 676705382, 676733686, 676778748, 676793562, 676772300, 676707128, 676710126, 676779810, 676716856,
676699058, 676707598, 676769654, 676742506, 676791306, 676766300, 676709652, 676732400, 676708766, 676736866, 676791056, 676756902, 676783372, 676757794, 676769178, 676718060, 676777536, 676722312, 676747542, 676792764, 676717938, 676766786, 676774490, 676775004, 676718960,
676748828, 676724658, 676755762, 676712044, 676777876, 676736450, 676766854, 676740860, 676771148, 676706882, 676785922, 676699322, 676765064, 676705998, 676768460, 676740182, 676707668, 676776852, 676758152, 676706140, 676763620, 676761268, 676705134, 676751544, 676706398,
676740820, 676695156, 676702842, 676733274, 676781554, 676769854, 676786042, 676767778, 676749572, 676786284, 676768206, 676766434, 676705248, 676700292, 676733582, 676710772, 676735342, 676783418, 676778636, 676771690, 676696690, 676750806, 676752374, 676773004, 676749450,
676771114, 676774956, 676758358, 676700376, 676710932, 676787384, 676753072, 676723974, 676793866, 676734530, 676780528, 676735594, 676701656, 676777866, 676739930, 676709718, 676753942, 676725934, 676727626, 676721430, 676723842, 676737038, 676757088, 676725256, 676745448,
676702974, 676770376, 676727312, 676749892, 676702520, 676751500, 676744832, 676708752, 676698792, 676762386, 676769508, 676717828, 676774736, 676791514, 676778078, 676717636, 676762100, 676711722, 676709204, 676753002, 676774262, 676744798, 676764306, 676784452, 676752398,
676707526, 676697994, 676706016, 676743992, 676705800, 676791896, 676747838, 676774468, 676787614, 676699342, 676747006, 676736274, 676769540, 676763610, 676709758, 676792906, 676705258, 676765290, 676730760, 676698114, 676700740, 676772914, 676746170, 676794732, 676739684,
676783302, 676715124, 676722362, 676752428, 676760916, 676783652, 676784862, 676755252, 676740568, 676781018, 676730552, 676699934, 676716134, 676788052, 676788460, 676763748, 676772324, 676738396, 676746380, 676793546, 676793908, 676706014, 676739014, 676720100, 676793986,
676782430, 676763166, 676697910, 676717050, 676776398, 676702458, 676723016, 676755774, 676760602, 676745512, 676763754, 676741664, 676723574, 676793910, 676735490, 676712318, 676774684, 676781130, 676750874, 676758732, 676789842, 676761580, 676787538, 676703212, 676756536,
676721080, 676794608, 676781832, 676767264, 676753824, 676774590, 676703518, 676715366, 676700754, 676787678, 676744228, 676785016, 676738346, 676704602, 676768314, 676706422, 676720066, 676774040, 676727772, 676700428, 676710850, 676793632, 676722426, 676712470, 676783194,
676788318, 676790312, 676719420, 676776478, 676710216, 676713024, 676705786, 676711954, 676790610, 676776442, 676735424, 676742932, 676747500, 676759920, 676792266, 676794278, 676715432, 676790752, 676790476, 676725032, 676773492, 676717278, 676700902, 676757852, 676778956,
676772424, 676702122, 676792440, 676757002, 676766650, 676780382, 676777400, 676772286, 676752858, 676749174, 676732284, 676762298, 676717824, 676743090, 676779938, 676776328, 676737574, 676791554, 676791142, 676704840, 676780158, 676773452, 676776256, 676756236, 676745748,
676770262, 676746886, 676723236, 676698782, 676699390, 676748636, 676705334, 676724846, 676727090, 676707580, 676771128, 676701010, 676713608, 676752584, 676771492, 676784240, 676748120, 676785950, 676702232, 676730280, 676717294, 676719530, 676743322, 676708034, 676731896,
676712120, 676768688, 676727276, 676775768, 676746210, 676704712, 676787956, 676728350, 676701218, 676696322, 676734018, 676760286, 676752996, 676737972, 676795044, 676764500, 676791196, 676726048, 676766172, 676715790, 676787548, 676711532, 676792458, 676752998, 676720842,
676702884, 676765858, 676711972, 676752614, 676794372, 676763634, 676749190, 676737708, 676758254, 676716328, 676702188, 676778084, 676776288, 676741750, 676729956, 676707946, 676768308, 676707210, 676731006, 676738938, 676778198, 676744040, 676758736, 676704286, 676744824,
676727336, 676727944, 676723730, 676761636, 676733286, 676731276, 676770228, 676779902, 676756010, 676734354, 676725624, 676696202, 676784532, 676747820, 676743720, 676710214, 676735752, 676737486, 676704970, 676778688, 676768646, 676787436, 676724406, 676716058, 676712660,
676739608, 676784670, 676745702, 676776032, 676776166, 676715556, 676717788, 676695960, 676761680, 676705044, 676776770, 676728290, 676759310, 676707172, 676741964, 676738946, 676733862, 676717570, 676791454, 676719378, 676696038, 676708706, 676721150, 676779226, 676765832,
676707358, 676767704, 676786454
